Organism: Mycoplasmoides genitalium G37 G-37, genome GCF_000027325.1 (Mycoplasmota); 31 of 33 orthologous groups of one pathway present.

- RplA, Ribosomal protein L1 (COG0081): MG_RS00460 (WP_010869323.1, 226 aa)
- RplB, Ribosomal protein L2 (COG0090): MG_RS00880 (WP_009885838.1, 285 aa)
- RplC, Ribosomal protein L3 (COG0087): MG_RS00865 (WP_010869358.1, 257 aa)
- RplD, Ribosomal protein L4 (COG0088): MG_RS00870 (WP_009885836.1, 211 aa)
- RplE, Ribosomal protein L5 (COG0094): MG_RS00925 (WP_009885847.1, 180 aa)
- RplF, Ribosomal protein L6P/L9E (COG0097): MG_RS00940 (WP_010869360.1, 184 aa)
- RplI, Ribosomal protein L9 (COG0359): MG_RS00515 (WP_009885649.1, 150 aa)
- RplJ, Ribosomal protein L10 (COG0244): MG_RS02220 (WP_009885818.1, 162 aa)
- RplK, Ribosomal protein L11 (COG0080): MG_RS00455 (WP_009885638.1, 137 aa)
- RplL, Ribosomal protein L7/L12 (COG0222): MG_RS02225 (WP_009885819.1, 122 aa)
- RplM, Ribosomal protein L13 (COG0102): MG_RS02510 (WP_010869476.1, 146 aa)
- RplN, Ribosomal protein L14 (COG0093): MG_RS00915 (WP_009885845.1, 122 aa)
- RplO, Ribosomal protein L15 (COG0200): MG_RS00955 (WP_010869361.1, 150 aa)
- RplP, Ribosomal protein L16/L10AE (COG0197): MG_RS00900 (WP_009885842.1, 138 aa)
- RplQ, Ribosomal protein L17 (COG0203): MG_RS00995 (WP_010869362.1, 123 aa)
- RplR, Ribosomal protein L18 (COG0256): MG_RS00945 (WP_009885853.1, 115 aa)
- RplS, Ribosomal protein L19 (COG0335): MG_RS02625 (WP_010869484.1, 119 aa)
- RplT, Ribosomal protein L20 (COG0292): MG_RS01120 (WP_009885739.1, 124 aa)
- RplU, Ribosomal protein L21 (COG0261): MG_RS01365 (WP_009885769.1, 100 aa)
- RplV, Ribosomal protein L22 (COG0091): MG_RS00890 (WP_009885840.1, 144 aa)
- RplW, Ribosomal protein L23 (COG0089): MG_RS00875 (WP_009885837.1, 106 aa)
- RplX, Ribosomal protein L24 (COG0198): MG_RS00920 (WP_009885846.1, 108 aa)
- RpmA, Ribosomal protein L27 (COG0211): MG_RS01375 (WP_009885771.1, 104 aa)
- RpmB, Ribosomal protein L28 (COG0227): MG_RS02850 (WP_009885606.1, 64 aa)
- RpmC, Ribosomal protein L29 (COG0255): MG_RS00905 (WP_009885843.1, 200 aa)
- RpmE, Ribosomal protein L31 (COG0254): MG_RS01505 (WP_010869398.1, 97 aa)
- RpmF, Ribosomal protein L32 (COG0333): MG_RS02845 (WP_009885820.1, 57 aa)
- RpmG, Ribosomal protein L33 (COG0267): MG_RS01985 (WP_009885961.1, 53 aa), MG_RS02795 (WP_009885719.1, 48 aa)
- RpmH, Ribosomal protein L34 (COG0230): MG_RS02740 (WP_009885567.1, 48 aa)
- RpmI, Ribosomal protein L35 (COG0291): MG_RS01115 (WP_009885738.1, 59 aa)
- RpmJ, Ribosomal protein L36 (COG0257): MG_RS02805 (WP_009885859.1, 37 aa)
Not found in this genome: RplY (COG1825), RpmD (COG1841)

Pathway or system: Ribosome 50S subunit.
